N-glycan degradation in Fusarium mangiferae

Class: Glycan metabolism. Proteins placed by automatic annotation (unreviewed entries).

Other members. Genes: FMAN_05216 (A0A1L7UJA8)
